Chromatin organisation > post-translational histone modification > histone methylation > lysine methylation > class-I histone methyltransferase activities
Solanum tuberosum, MapMan bin assignment (Mercator4 v7, UniTato)

Identifier: 11.3.1.1.2
Parent bin: Chromatin organisation > post-translational histone modification > histone methylation > lysine methylation
Child terms with annotated genes: Chromatin organisation > post-translational histone modification > histone methylation > lysine methylation > class-I histone methyltransferase activities > PRC2 histone methylation complex (22)

Chromatin organisation > post-translational histone modification > histone methylation > lysine methylation > class-I histone methyltransferase activities > PRC2 histone methylation complex (22):
- Soltu.DM.03G032680
- Soltu.DM.09G027930
- Soltu.DM.02G007530
- Soltu.DM.03G021600
- Soltu.DM.03G014360
- Soltu.DM.05G004310
- Soltu.DM.06G034560
- Soltu.DM.05G013340
- Soltu.DM.03G036060
- Soltu.DM.01G024940
- Soltu.DM.07G025500
- Soltu.DM.03G005850
- Soltu.DM.04G035980
- Soltu.DM.06G028170
- Soltu.DM.03G021070
- Soltu.DM.01G043650
- Soltu.DM.11G016710
- Soltu.DM.04G031010
- Soltu.DM.01G046340
- Soltu.DM.12G003120
- Soltu.DM.09G027850
- Soltu.DM.08G021750
